A KEGG organism pathway
Organism: Planococcus faecalis (Prokaryotes > Bacteria > Bacilli > Planococcus)
Derived from the reference map by orthology, which does not show that the pathway is active here.

Reaction sequence 1:
1. GTP => 2,5-Diamino-6-(5-phospho-D-ribosylamino)pyrimidin-4(3H)-one. GTP + 4 H2O <=> Formate + 2,5-Diamino-6-(5-phospho-D-ribosylamino)pyrimidin-4(3H)-one + 2 Orthophosphate (R00425, EC 3.5.4.25). Catalysed by GTP cyclohydrolase II: AJGP001_01520.
2. 2,5-Diamino-6-(5-phospho-D-ribosylamino)pyrimidin-4(3H)-one => 5-Amino-6-(5'-phosphoribosylamino)uracil. 2,5-Diamino-6-(5-phospho-D-ribosylamino)pyrimidin-4(3H)-one + H2O <=> 5-Amino-6-(5'-phosphoribosylamino)uracil + Ammonia (R03459, EC 3.5.4.26). Catalysed by diaminohydroxyphosphoribosylaminopyrimidine deaminase / 5-amino-6-(5-phosphoribosylamino)uracil reductase: AJGP001_01515.
3. 5-Amino-6-(5'-phosphoribosylamino)uracil => 5-Amino-6-(5'-phospho-D-ribitylamino)uracil. 5-Amino-6-(5'-phospho-D-ribitylamino)uracil + NADP+ <=> 5-Amino-6-(5'-phosphoribosylamino)uracil + NADPH + H+ (R03458, EC 1.1.1.193). Catalysed by diaminohydroxyphosphoribosylaminopyrimidine deaminase / 5-amino-6-(5-phosphoribosylamino)uracil reductase: AJGP001_01515.
4. 5-Amino-6-(5'-phospho-D-ribitylamino)uracil => 5-Amino-6-(1-D-ribitylamino)uracil. 5-Amino-6-(5'-phospho-D-ribitylamino)uracil + H2O <=> 5-Amino-6-(1-D-ribitylamino)uracil + Orthophosphate (R07280, EC 3.1.3.104). Catalysed by 5-amino-6-(5-phospho-D-ribitylamino)uracil phosphatase: AJGP001_12475.
5. New starting compound: D-Ribulose 5-phosphate => L-3,4-Dihydroxybutan-2-one 4-phosphate. D-Ribulose 5-phosphate <=> L-3,4-Dihydroxybutan-2-one 4-phosphate + Formate (R07281, EC 4.1.99.12). Catalysed by 3,4-dihydroxy 2-butanone 4-phosphate synthase: AJGP001_15140.
6. 5-Amino-6-(1-D-ribitylamino)uracil + L-3,4-Dihydroxybutan-2-one 4-phosphate => 6,7-Dimethyl-8-(D-ribityl)lumazine. 5-Amino-6-(1-D-ribitylamino)uracil + L-3,4-Dihydroxybutan-2-one 4-phosphate <=> 6,7-Dimethyl-8-(D-ribityl)lumazine + 2 H2O + Orthophosphate (R04457, EC 2.5.1.78). Catalysed by 6,7-dimethyl-8-ribityllumazine synthase: AJGP001_15135.
7. 6,7-Dimethyl-8-(D-ribityl)lumazine => Riboflavin. 2 6,7-Dimethyl-8-(D-ribityl)lumazine <=> Riboflavin + 5-Amino-6-(1-D-ribitylamino)uracil (R00066, EC 2.5.1.9). Catalysed by riboflavin synthase: AJGP001_15145.
8. Riboflavin => FMN. ATP + Riboflavin <=> ADP + FMN (R00549, EC 2.7.1.26). Catalysed by riboflavin kinase / FMN adenylyltransferase: AJGP001_11225.
9. FMN => FAD. ATP + FMN <=> Diphosphate + FAD (R00161, EC 2.7.7.2). Catalysed by riboflavin kinase / FMN adenylyltransferase: AJGP001_11225.

Further reactions:
- FMN => Reduced FMN. Reduced FMN + NADP+ <=> FMN + NADPH + H+ (R05706, EC 1.5.1.38). Catalysed by FMN reductase: AJGP001_14320; FMN reductase (NADPH): AJGP001_02190.
- Dimethylallyl diphosphate => Dimethylallyl phosphate. Dimethylallyl diphosphate + H2O <=> Dimethylallyl phosphate + Orthophosphate (R12896, EC 3.6.1.-). Catalysed by ADP-ribose diphosphatase: AJGP001_10575.
- Prenol => Dimethylallyl phosphate. Prenol + ATP <=> Dimethylallyl phosphate + ADP (R12897, EC 2.7.1.-). Catalysed by hydroxyethylthiazole kinase: AJGP001_15590.

Name of this pathway: Riboflavin metabolism - Planococcus faecalis
KEGG pathway pfae00740
Class: Metabolism > Metabolism of cofactors and vitamins

Modules complete in this genome:
- Riboflavin biosynthesis, plants and bacteria, GTP => riboflavin/FMN/FAD (M00125)
